Organism: Zea mays CML228
Source: MaizeGDB_E2P2_CML228 E2P2 pathway table (computationally predicted pathway/genome database)

Reaction steps:
1. an octanoyl-[acp] + a [lipoyl-carrier protein]-L-lysine => a [lipoyl-carrier protein] N6-octanoyl-L-lysine + a soluble [acyl-carrier protein] + H+ (EC 2.3.1.181)
   enzyme: lipoyl(octanoyl) transferase, encoded by Zm00022ab031960, Zm00022ab300620
2. 2 S-adenosyl-L-methionine + a [lipoyl-carrier protein] N6-octanoyl-L-lysine + an [Fe-S] cluster scaffold protein carrying a [4Fe-4S]+2 cluster + 6 H+ + 2 reduced ferredoxin [iron-sulfur] cluster => a [lipoyl-carrier protein]-N6-[(R)-dihydrolipoyl]-L-lysine + 2 5'-deoxyadenosine + 2 L-methionine + an [Fe-S] cluster scaffold protein + 2 S2- + 4 Fe2+ + 2 oxidized ferredoxin [iron-sulfur] cluster (EC 2.8.1.8)
   enzyme: lipoyl synthase, encoded by Zm00022ab081430, Zm00022ab153440, Zm00022ab375780, Zm00022ab430270

Genes (6): Zm00022ab031960, Zm00022ab300620, Zm00022ab081430, Zm00022ab153440, Zm00022ab375780, Zm00022ab430270

Pathway name: lipoate biosynthesis and incorporation I

Identifier: PWY0-501
Pathway class: Lipoate Biosynthesis and Salvage
Linked pathways: an octanoyl-[acp] -> palmitate biosynthesis II (bacteria and plants); an octanoyl-[acp] -> palmitate biosynthesis II (bacteria and plants)
Evidence in the reference record: experimental

Summary (from the reference record of this pathway):
In Arabidopsis, elements of the pathway for lipoate biosynthesis appear to be present in both chloroplasts and mitochondria [PMID 12062419]. Lipoate synthase is found in both of these organelles [PMID 9808738, 12062419]. There is also evidence that octanoyl-ACP is produced in spinach [PMID 1988450] and pea [PMID 10671542].
